DTTP biosynthesis in Aspergillus fijiensis CBS 313.89

Class: Pyrimidine metabolism. Proteins placed by automatic annotation (unreviewed entries).

Member: thymidylate synthase (EC 2.1.1.45). Genes: BO72DRAFT_449717 (A0A8G1VXL8)
  dUMP + (6R)-5,10-methylene-5,6,7,8-tetrahydrofolate = 7,8-dihydrofolate + dTMP [RHEA:12104]
